Urea cycle

Organism: Caenorhabditis elegans
Source: Reactome R-CEL-70635; GO: urea cycle (GO:0000050)

Inferred computationally, by protein orthology, from the curated human pathway; names of forms and residue numbers follow that pathway's proteins.

Parent pathway: Amino acid and derivative metabolism

Steps, following the curated links (steps without a link are placed after those that make their inputs):

Step 1: arginine + H2O => ornithine + urea [ARG1]
Equation: L-Arg + H2O => L-Orn + Urea
Location: cytosol
Catalysed by: ARG1 trimer, arginase activity (EC 3.5.3.1)
Where:
  L-Arg = L-argininium(1+)
  L-Orn = L-ornithinium(1+)
  ARG1 trimer = complex of 3 argn-1, 6 Mn2+
References, PMID: 16141327, 7649538
Leads to: step 2

Step 2: L-citrulline(in) + L-ornithine(out) + H(+)(in) = L-citrulline(out) + L-ornithine(in) + H(+)(out)
Equation: L-Orn [cytosol] + L-Cit [mitochondrial matrix] + H+ [mitochondrial matrix] => H+ [cytosol] + L-Citrulline [cytosol] + L-Orn [mitochondrial matrix]
Catalysed by: SLC25A15 (T10F2.2) [mitochondrial inner membrane], L-ornithine transmembrane transporter activity
Where:
  L-Cit = L-citrulline zwitterion
  L-Citrulline = L-citrulline zwitterion
References, PMID: 12948741, 10369256, 12807890
Leads on, in another pathway, to: 2-oxoglutarate + L-ornithine => L-glutamate + L-glutamate 5-semialdehyde (in Glutamate and glutamine metabolism)

Step 3: arginine + H2O => ornithine + urea [ARG2]
Equation: H2O + L-Arg => L-Orn + Urea
Location: mitochondrial matrix
Catalysed by: ARG2 trimer, arginase activity (EC 3.5.3.1)
Where:
  ARG2 trimer = complex of 6 Mn2+, 3 argn-1
References, PMID: 9686347, 12859189, 8898077

Members (2): T10F2.2, argn-1